Pathway: FoxO signaling pathway - Danaus plexippus (monarch butterfly)
KEGG pathway dpl04068
Organism: Danaus plexippus (monarch butterfly) (Eukaryotes > Animals > Insects > Lepidoptera)
Derived from the reference map by orthology, which does not show that the pathway is active here.
Class: Environmental Information Processing > Signal transduction

[Interactions and regulation (reference wiring, genes placed by orthology)]
* KGM_207162 [TGFBR1] activates KGM_212475 [SMAD3].
* ADP activates KGM_215872 [STK11].
* KGM_215872 [STK11] activates KGM_212769 [PRKAA]/KGM_205800 [PRKAB]/KGM_211224 [PRKAG] and KGM_208863 [FOXO3] by phosphorylation.
* KGM_212769 [PRKAA]/KGM_205800 [PRKAB]/KGM_211224 [PRKAG] activates KGM_208863 [FOXO3] by phosphorylation.
* AMP activates KGM_215872 [STK11].
* KGM_207335 [SMAD4] activates KGM_212475 [SMAD3].
* KGM_213169 [JNK] activates KGM_208863 [FOXO3] by phosphorylation.
* KGM_212179 [NLK] inhibits KGM_208863 [FOXO3] by phosphorylation.
* KGM_200042 [INS] group (KGM_200042 [INS], KGM_202681 [INS], KGM_202682 [INS], KGM_206157 [INS]) activates KGM_215776 [INSR].
* KGM_211731 [HOMER] indirectly activates KGM_200172 [PIK3CA_B_D]/KGM_201991 [PIK3R1_2_3].
* KGM_200172 [PIK3CA_B_D]/KGM_201991 [PIK3R1_2_3] activates Phosphatidylinositol-3,4,5-trisphosphate.
* Phosphatidylinositol-3,4,5-trisphosphate activates KGM_204858 [PDPK1].
* KGM_204858 [PDPK1] activates KGM_202564 [IKBKB] and KGM_203565 [AKT] by phosphorylation.
* KGM_203565 [AKT] activates KGM_202564 [IKBKB] by phosphorylation.
* KGM_203565 [AKT] inhibits KGM_208863 [FOXO3] by phosphorylation.
* KGM_202564 [IKBKB] inhibits KGM_208863 [FOXO3] by phosphorylation.
* KGM_202564 [IKBKB] inhibits KGM_201001 [PTEN].
* KGM_201001 [PTEN] inhibits Phosphatidylinositol-3,4,5-trisphosphate by dephosphorylation.
* KGM_200370 [CSNK1E] activates KGM_208863 [FOXO3] by phosphorylation.
* KGM_215664 [P38] activates KGM_208863 [FOXO3] by phosphorylation.
* KGM_210561 [CDK2] inhibits KGM_208863 [FOXO3] by phosphorylation.
* KGM_214713 [PRMT1] activates KGM_208863 [FOXO3] by methylation.
* KGM_205354 [USP7]/KGM_213441 [USP7] inhibits KGM_208863 [FOXO3].
* KGM_208863 [FOXO3] induces expression of KGM_203845 [CCNB2]/KGM_203846 [CCNB2]/KGM_210929 [CCNB3], KGM_207456 [CCND2]/KGM_212192B [CCND2], KGM_205031 [CCNG2], KGM_206060 [PLK4], KGM_206513 [GADD45], KGM_201156 [ATG12], KGM_211637 [GABARAP], KGM_202586 [katE] group (KGM_202586 [katE], KGM_202587 [katE], KGM_209670 [katE], KGM_210052 [katE], KGM_210053 [katE]), KGM_215496 [SOD2], KGM_215820 [ATM], KGM_202573 [pckA], KGM_200011B [G6PC] and KGM_212327 [FBXO25_32].
* KGM_206801 [EGFR] activates KGM_205344 [GRB2].
* KGM_205344 [GRB2] activates KGM_203453 [SOS].
* KGM_203453 [SOS] activates KGM_215072 [KRAS].
* KGM_215072 [KRAS] activates KGM_215325 [BRAF].
* KGM_215325 [BRAF] activates KGM_206256 [MAP2K1] by phosphorylation.
* KGM_206256 [MAP2K1] activates KGM_212091B [ERK] by phosphorylation.
* KGM_212091B [ERK] inhibits KGM_208863 [FOXO3] by phosphorylation.

[Genes]
* KGM_207162: putative activin receptor type I [K04674; EC 2.7.11.30]
* KGM_207335: putative Xsmad4a [K04501]
* KGM_212475: putative Smad on X protein [K23605]
* KGM_215872: serine/threonine kinase LKB1 [K07298; EC 2.7.11.1]
* KGM_212769: AMP-activated protein kinase [K07198; EC 2.7.11.31]
* KGM_205800: AMP-activated protein kinase beta subunit [K07199]
* KGM_211224: putative AMP-activated protein kinase gamma regulatory subunit [K07200]
* KGM_212179: serine/threonine kinase NLK [K04468; EC 2.7.11.24]
* KGM_212958: hypothetical protein [K03875]
* KGM_209973: putative Mdm2 transformed 3T3 cell double minute 2 p53 binding protein [K06643; EC 2.3.2.27]
* KGM_202654: hypothetical protein [K04498; EC 2.3.1.48]
* KGM_205354: putative ubiquitin specific protease 7 [K11838; EC 3.4.19.12]
* KGM_213441: Ubiquitin carboxyl-terminal hydrolase 7 [K11838; EC 3.4.19.12]
* KGM_213169: C-Jun NH2-terminal kinase [K04440; EC 2.7.11.24]
* KGM_200042: Samia bombyxin protein A-3 [K04526]
* KGM_202681: Samia bombyxin protein A-3 [K04526]
* KGM_202682: Samia bombyxin protein A-3 [K04526]
* KGM_206157: insulin peptide precursor [K04526]
* KGM_215776: insulin receptor precursor [K04527; EC 2.7.10.1]
* KGM_200172: phosphatidylinositol-4,5-bisphosphate 3-kinase catalytic subunit delta isoform like protein [K00922; EC 2.7.1.153]
* KGM_201991: phosphatidylinositol 3-kinase 60 [K02649]
* KGM_204858: 3-phosphoinositide-dependent protein kinase 1 [K06276; EC 2.7.11.1]
* KGM_202564: IKKbeta [K07209; EC 2.7.11.10]
* KGM_201001: Phosphatidylinositol-3,4,5-trisphosphate 3-phosphatase PTEN [K01110; EC 3.1.3.16, 3.1.3.48, 3.1.3.67]
* KGM_203565: serine/threonine protein kinase Akt [K04456; EC 2.7.11.1]
* KGM_208863: forkhead box sub-group O [K09408]
* KGM_211731: putative homer [K15010]
* KGM_200370: double-time [K08960; EC 2.7.11.1]
* KGM_206801: epidermal growth factor receptor like protein [K04361; EC 2.7.10.1]
* KGM_205344: DRK protein [K04364]
* KGM_203453: putative ras GTP exchange factor son of sevenless [K03099]
* KGM_215072: small G protein ras [K07827]
* KGM_215325: raf kinase effector of Ras [K04365; EC 2.7.11.1]
* KGM_206256: MAP kinse-ERK kinase [K04368; EC 2.7.12.2]
* KGM_212091B: extracellular regulated MAP kinase [K04371; EC 2.7.11.24]
* KGM_215664: p38 map kinase [K04441; EC 2.7.11.24]
* KGM_210561: cyclin dependent kinase 2 [K02206; EC 2.7.11.22]
* KGM_214713: arginine N-methyltransferase 1 [K11434; EC 2.1.1.319]
* KGM_202851: Fork head domain transcription factor slp2 [K09385]
* KGM_202854: forkfead transcription factor G1 [K09385]
* KGM_203845: cyclin B protein [K21770]
* KGM_203846: cyclin B protein [K21770]
* KGM_210929: cyclin 3 [K21771]
* KGM_207456: cyclin D [K10151]
* KGM_212192B: cyclin D [K10151]
* KGM_205031: Cyclin G [K10146]
* KGM_206060: polo kinase 4 [K08863; EC 2.7.11.21]
* KGM_206513: hypothetical protein [K04402]
* KGM_201156: autophagy related protein Atg12 [K08336]
* KGM_211637: Autophagy-Related Protein Atg8 chain B [K08341]
* KGM_202586: catalase [K03781; EC 1.11.1.6]
* KGM_202587: catalase [K03781; EC 1.11.1.6]
* KGM_209670: catalase [K03781; EC 1.11.1.6]
* KGM_210052: catalase [K03781; EC 1.11.1.6]
* KGM_210053: catalase [K03781; EC 1.11.1.6]
* KGM_215496: putative mitochondrial Mn superoxide dismutase [K04564; EC 1.15.1.1]
* KGM_215820: serine-protein kinase ATM [K04728; EC 2.7.11.1]
* KGM_202573: mitochondrial phosphoenolpyruvate carboxykinase isoform 1 [K01596; EC 4.1.1.32]
* KGM_200011B: glucose-6-phosphatase [K01084; EC 3.1.3.9]
* KGM_212327: hypothetical protein [K10305]
